Target: Fdps
Organism: Mus musculus (translated from human by orthology)
Evidence: text mining, prediction, high-throughput screens or automatic expansion of pathway diagrams; not curated as such by hand
Identifier: Q920E5
Protein name: Farnesyl pyrophosphate synthase

Text-mined or predicted regulation:
1. Nr1h3 (Oxysterols receptor LXR-alpha) induces transcription of Fdps [ExTRI; PMID 12957674]
2. Ppara (Peroxisome proliferator-activated receptor alpha) induces transcription of Fdps [GEREDB; PMID 15084352]
3. Transcription factors without a cited paper, each regulates transcription of Fdps: Cebpa, Ctcf, E2f1, E2f4, Ets1, Fos, Stat1, Tfap2c [PAZAR, DoRothEA confidence D]; Gata1, Sp1 [ENCODE-proximal]; Thap11, Zfp644 [ReMap, DoRothEA confidence D]